Smim40-ps
Organism: Mus musculus (translated from human by orthology)
Identifier: A0A2I3BR68

Regulation collected from pathway and interaction resources:
Signalling regulators without a cited paper, each activates Smim40-ps: Acvr1b, Fas, Lypla1, Psmc3, Tgfbr1, Tnfrsf1a [KEGG]